Organism: Gossypium hirsutum
Source: MapMan bin assignment (PLAZA 5.0)

Component (4):
Gohir.A05G094200 Gohir.D05G094700 Gohir.D01G211400 Gohir.A01G221800

Component prohibitin (4):
Gohir.D09G034000, Gohir.A10G160400, Gohir.D10G085000, Gohir.A09G033560

MapMan bin: Protein homeostasis > proteolysis > metallopeptidase activities > FtsH endopeptidase activities > FtsH mitochondrial protease complexes > FtsH3/10 matrix-AAA protease heterodimers
Identifier: 19.4.5.8.1.2
Parent bin: Protein homeostasis > proteolysis > metallopeptidase activities > FtsH endopeptidase activities > FtsH mitochondrial protease complexes
Child terms with annotated genes: Protein homeostasis > proteolysis > metallopeptidase activities > FtsH endopeptidase activities > FtsH mitochondrial protease complexes > FtsH3/10 matrix-AAA protease heterodimers > component Fts3/10 (4); Protein homeostasis > proteolysis > metallopeptidase activities > FtsH endopeptidase activities > FtsH mitochondrial protease complexes > FtsH3/10 matrix-AAA protease heterodimers > component prohibitin (4)
